Organism: Kribbella rubisoli. Proteins placed by automatic annotation (unreviewed entries).

Member: tRNA (guanine(46)-N(7))-methyltransferase (EC 2.1.1.33). Genes: trmB (EV645_5591, A0A4Q7WRV2)
  guanosine(46) in tRNA + S-adenosyl-L-methionine = N(7)-methylguanosine(46) in tRNA + S-adenosyl-L-homocysteine [RHEA:42708]

Pathway: N(7)-methylguanine-tRNA biosynthesis (trna modification) in Kribbella rubisoli.
